Base excision repair - Ancylobacter polymorphus
KEGG pathway apol03410
Organism: Ancylobacter polymorphus (Prokaryotes > Bacteria > Alphaproteobacteria > Ancylobacter)
The steps and any description are KEGG's general ones. This genome's genes are matched to them by orthology.
Class: Genetic Information Processing > Replication and repair

Base excision repair (BER) is the predominant DNA damage repair pathway for the processing of small base lesions, derived from oxidation and alkylation damages. BER is normally defined as DNA repair initiated by lesion-specific DNA glycosylases and completed by either of the two sub-pathways: short-patch BER where only one nucleotide is replaced and long-patch BER where 2-13 nucleotides are replaced. Each sub-pathway of BER relies on the formation of protein complexes that assemble at the site of the DNA lesion and facilitate repair in a coordinated fashion. This process of complex formation appears to provide an increase in specificity and efficiency to the BER pathway, thereby facilitating the maintenance of genome integrity by preventing the accumulation of highly toxic repair intermediates.

## Genes
- nth (K9D25_01545): endonuclease III [K10773; EC 3.2.2.-, 4.2.99.18]
- K9D25_06670: DNA-3-methyladenine glycosylase [K03652; EC 3.2.2.21]
- mutM (K9D25_21010): bifunctional DNA-formamidopyrimidine glycosylase/DNA-(apurinic or apyrimidinic site) lyase [K10563; EC 3.2.2.23, 4.2.99.18]
- K9D25_05070: DNA-3-methyladenine glycosylase I [K01246; EC 3.2.2.20]
- K9D25_13145: UdgX family uracil-DNA binding protein [K21929; EC 3.2.2.27]
- K9D25_16520: uracil-DNA glycosylase [K21929; EC 3.2.2.27]
- K9D25_20860: uracil-DNA glycosylase [K21929; EC 3.2.2.27]
- xth (K9D25_06655): exodeoxyribonuclease III [K01142; EC 3.1.11.2]
- K9D25_07555: exodeoxyribonuclease III [K01142; EC 3.1.11.2]
- xth (K9D25_14700): exodeoxyribonuclease III [K01142; EC 3.1.11.2]
- polA (K9D25_05470): DNA polymerase I [K02335; EC 2.7.7.7]
- recJ (K9D25_18050): single-stranded-DNA-specific exonuclease RecJ [K07462; EC 3.1.-.-]
- ligA (K9D25_09290): NAD-dependent DNA ligase LigA [K01972; EC 6.5.1.2]
